Organism: Setaria italica
Source: MapMan bin assignment (PLAZA 5.0)

Genes assigned to this bin (2):
- Seita.9G256600
- Seita.3G392300

MapMan bin: Cell cycle organisation > DNA replication > preinitiation > origin recognition complex > component ORC3
Identifier: 13.2.1.1.3
Parent bin: Cell cycle organisation > DNA replication > preinitiation > origin recognition complex
